# Steroid biosynthesis - Phaeoacremonium minimum
KEGG pathway tmn00100
Organism: Phaeoacremonium minimum (Eukaryotes > Fungi > Ascomycetes > Sordariomycetes)
Projected from a reference pathway through KEGG orthologs, so not all of it need apply to this organism.
Class: Metabolism > Lipid metabolism

[Ergocalciferol biosynthesis, FPP => ergosterol/ergocalciferol (module M00102, complete in this genome)]
1) trans,trans-Farnesyl diphosphate => Presqualene diphosphate. 2 trans,trans-Farnesyl diphosphate <=> Diphosphate + Presqualene diphosphate (R00702, EC 2.5.1.21). Catalysed by farnesyl-diphosphate farnesyltransferase: UCRPA7_2120.
2) Presqualene diphosphate => Squalene. Presqualene diphosphate + NADPH + H+ <=> Diphosphate + Squalene + NADP+ (R02872, EC 2.5.1.21). Catalysed by farnesyl-diphosphate farnesyltransferase: UCRPA7_2120.
3) Squalene => (S)-2,3-Epoxysqualene. Squalene + Oxygen + [Reduced NADPH---hemoprotein reductase] <=> (S)-2,3-Epoxysqualene + [Oxidized NADPH---hemoprotein reductase] + H2O (R02874, EC 1.14.14.17). Catalysed by squalene monooxygenase: UCRPA7_7904.
4) (S)-2,3-Epoxysqualene <=> Lanosterol (R03199, EC 5.4.99.7). Catalysed by lanosterol synthase: UCRPA7_3525.
5) Lanosterol => 4,4-Dimethyl-5alpha-cholesta-8,14,24-trien-3beta-ol. Lanosterol + 3 [Reduced NADPH---hemoprotein reductase] + 3 Oxygen <=> 4,4-Dimethyl-5alpha-cholesta-8,14,24-trien-3beta-ol + Formate + 3 [Oxidized NADPH---hemoprotein reductase] + 4 H2O (R05640, EC 1.14.14.154). Catalysed by sterol 14alpha-demethylase: UCRPA7_2412, UCRPA7_7986, UCRPA7_8689.
6) 4,4-Dimethyl-5alpha-cholesta-8,14,24-trien-3beta-ol => 14-Demethyllanosterol. 14-Demethyllanosterol + NADP+ <=> 4,4-Dimethyl-5alpha-cholesta-8,14,24-trien-3beta-ol + NADPH + H+ (R05639, EC 1.3.1.70). Catalysed by Delta14-sterol reductase: UCRPA7_1292.
7) 14-Demethyllanosterol => 4alpha-Methylzymosterol-4-carboxylate. 14-Demethyllanosterol + 6 Ferrocytochrome b5 + 3 Oxygen + 6 H+ <=> 4alpha-Methylzymosterol-4-carboxylate + 6 Ferricytochrome b5 + 4 H2O (R07509, EC 1.14.18.9). Catalysed by methylsterol monooxygenase: UCRPA7_7900.
8) 4alpha-Methylzymosterol-4-carboxylate => 3-Keto-4-methylzymosterol. 4alpha-Methylzymosterol-4-carboxylate + NADP+ <=> 3-Keto-4-methylzymosterol + NADPH + H+ + CO2 (R07494, EC 1.1.1.170). Catalysed by sterol-4alpha-carboxylate 3-dehydrogenase (decarboxylating): UCRPA7_2436, UCRPA7_5729.
9) 3-Keto-4-methylzymosterol => 4alpha-Methylzymosterol. 3-Keto-4-methylzymosterol + NADPH + H+ <=> 4alpha-Methylzymosterol + NADP+ (R07495, EC 1.1.1.270). Catalysed by 3-keto steroid reductase: UCRPA7_4666.
10) 4alpha-Methylzymosterol => 4alpha-Carboxy-5alpha-cholesta-8,24-dien-3beta-ol. 4alpha-Methylzymosterol + 6 Ferrocytochrome b5 + 3 Oxygen + 6 H+ <=> 4alpha-Carboxy-5alpha-cholesta-8,24-dien-3beta-ol + 6 Ferricytochrome b5 + 4 H2O (R12403, EC 1.14.18.9). Catalysed by methylsterol monooxygenase: UCRPA7_7900.
11) 4alpha-Carboxy-5alpha-cholesta-8,24-dien-3beta-ol => Zymosterone. 4alpha-Carboxy-5alpha-cholesta-8,24-dien-3beta-ol + NADP+ <=> Zymosterone + NADPH + H+ + CO2 (R12404, EC 1.1.1.170). Catalysed by sterol-4alpha-carboxylate 3-dehydrogenase (decarboxylating): UCRPA7_2436, UCRPA7_5729.
12) Zymosterone => Zymosterol. Zymosterone + NADPH + H+ <=> Zymosterol + NADP+ (R12405, EC 1.1.1.270). Catalysed by 3-keto steroid reductase: UCRPA7_4666.
13) Zymosterol => Fecosterol. S-Adenosyl-L-methionine + Zymosterol <=> S-Adenosyl-L-homocysteine + Fecosterol (R04427, EC 2.1.1.41). Catalysed by sterol 24-C-methyltransferase: UCRPA7_4321, UCRPA7_5376, UCRPA7_8731.
14) Fecosterol <=> Episterol (R07497). Catalysed by C-8 sterol isomerase: UCRPA7_5844.
15) Episterol => 5-Dehydroepisterol. Episterol + 2 Ferrocytochrome b5 + Oxygen + 2 H+ <=> 5-Dehydroepisterol + 2 Ferricytochrome b5 + 2 H2O (R07491, EC 1.14.19.20). Catalysed by Delta7-sterol 5-desaturase: UCRPA7_1625, UCRPA7_347.
16) 5-Dehydroepisterol => Ergosta-5,7,22,24(28)-tetraen-3beta-ol. 5-Dehydroepisterol + NADPH + H+ + Oxygen <=> Ergosta-5,7,22,24(28)-tetraen-3beta-ol + NADP+ + 2 H2O (R07506, EC 1.14.19.41). Catalysed by sterol 22-desaturase: UCRPA7_7946.
17) Ergosta-5,7,22,24(28)-tetraen-3beta-ol => Ergosterol. Ergosterol + NADP+ <=> Ergosta-5,7,22,24(28)-tetraen-3beta-ol + NADPH + H+ (R05641, EC 1.3.1.71). Catalysed by Delta24(24(1))-sterol reductase: UCRPA7_2614, UCRPA7_3454.
18) Ergosterol => Vitamin D2. Ergosterol + hn <=> Vitamin D2 (R03677). Non-enzymatic.

[Cholesterol biosynthesis, FPP => cholesterol (module M00101, partly present)]
1) trans,trans-Farnesyl diphosphate => Presqualene diphosphate. Reaction R00702 (UCRPA7_2120), as in step 1 of module M00102.
2) Presqualene diphosphate => Squalene. Reaction R02872 (UCRPA7_2120), as in step 2 of module M00102.
3) Squalene => (S)-2,3-Epoxysqualene. Reaction R02874 (UCRPA7_7904), as in step 3 of module M00102.
4) (S)-2,3-Epoxysqualene => Lanosterol. Reaction R03199 (UCRPA7_3525), as in step 4 of module M00102.
5) Lanosterol => 4,4-Dimethyl-5alpha-cholesta-8,14,24-trien-3beta-ol. Reaction R05640 (UCRPA7_2412, UCRPA7_7986, UCRPA7_8689), as in step 5 of module M00102.
6) 4,4-Dimethyl-5alpha-cholesta-8,14,24-trien-3beta-ol => 14-Demethyllanosterol. Reaction R05639 (UCRPA7_1292), as in step 6 of module M00102.
7) 14-Demethyllanosterol => 4alpha-Methylzymosterol-4-carboxylate. Reaction R07509 (UCRPA7_7900), as in step 7 of module M00102.
8) 4alpha-Methylzymosterol-4-carboxylate => 3-Keto-4-methylzymosterol. Reaction R07494 (UCRPA7_2436, UCRPA7_5729), as in step 8 of module M00102.
9) 3-Keto-4-methylzymosterol => 4alpha-Methylzymosterol. Reaction R07495 (UCRPA7_4666), as in step 9 of module M00102.
10) 4alpha-Methylzymosterol => 4alpha-Carboxy-5alpha-cholesta-8,24-dien-3beta-ol. Reaction R12403 (UCRPA7_7900), as in step 10 of module M00102.
11) 4alpha-Carboxy-5alpha-cholesta-8,24-dien-3beta-ol => Zymosterone. Reaction R12404 (UCRPA7_2436, UCRPA7_5729), as in step 11 of module M00102.
12) Zymosterone => Zymosterol. Reaction R12405 (UCRPA7_4666), as in step 12 of module M00102.
13) Zymosterol <=> 5alpha-Cholest-8-en-3beta-ol. Zymosterol + NADPH + H+ <=> 5alpha-Cholest-8-en-3beta-ol + NADP+ (R07498, EC 1.3.1.72). Catalysed by Delta24-sterol reductase: UCRPA7_4685.
14) 5alpha-Cholest-8-en-3beta-ol => Lathosterol. Lathosterol <=> 5alpha-Cholest-8-en-3beta-ol (R03353, EC 5.3.3.5). Catalysed by cholestenol Delta-isomerase: UCRPA7_8122.
15) Lathosterol => 7-Dehydrocholesterol. Lathosterol + 2 Ferrocytochrome b5 + Oxygen + 2 H+ <=> 7-Dehydrocholesterol + 2 Ferricytochrome b5 + 2 H2O (R07215, EC 1.14.19.20). Catalysed by Delta7-sterol 5-desaturase: UCRPA7_1625, UCRPA7_347.
16) 7-Dehydrocholesterol => Cholesterol. Reaction R01451 or R01456. No gene is listed for this step.

[Further reactions]
Cycloartenol => 24-Methylidenecycloartanol. Cycloartenol + S-Adenosyl-L-methionine <=> 24-Methylidenecycloartanol + S-Adenosyl-L-homocysteine (R07481, EC 2.1.1.41). Catalysed by sterol 24-C-methyltransferase: UCRPA7_4321, UCRPA7_5376, UCRPA7_8731.
Obtusifoliol => 4alpha-Methyl-5alpha-ergosta-8,14,24(28)-trien-3beta-ol. Obtusifoliol + 3 [Reduced NADPH---hemoprotein reductase] + 3 Oxygen <=> 4alpha-Methyl-5alpha-ergosta-8,14,24(28)-trien-3beta-ol + Formate + 3 [Oxidized NADPH---hemoprotein reductase] + 4 H2O (R05731, EC 1.14.14.154). Catalysed by sterol 14alpha-demethylase: UCRPA7_2412, UCRPA7_7986, UCRPA7_8689.
4alpha-Methyl-5alpha-ergosta-8,14,24(28)-trien-3beta-ol => 4alpha-Methylfecosterol. 4alpha-Methyl-5alpha-ergosta-8,14,24(28)-trien-3beta-ol + NADPH + H+ <=> 4alpha-Methylfecosterol + NADP+ (R07483, EC 1.3.1.70). Catalysed by Delta14-sterol reductase: UCRPA7_1292.
4alpha-Methylfecosterol <=> 24-Methylenelophenol (R07484, EC 5.3.3.5). Catalysed by cholestenol Delta-isomerase: UCRPA7_8122.
Delta7-Avenasterol => 5-Dehydroavenasterol. Delta7-Avenasterol + 2 Ferrocytochrome b5 + Oxygen + 2 H+ <=> 5-Dehydroavenasterol + 2 Ferricytochrome b5 + 2 H2O (R07486, EC 1.14.19.20). Catalysed by Delta7-sterol 5-desaturase: UCRPA7_1625, UCRPA7_347.
Isofucosterol => beta-Sitosterol. Isofucosterol + NADPH + H+ <=> beta-Sitosterol + NADP+ (R07488, EC 1.3.1.-). Catalysed by Delta24-sterol reductase: UCRPA7_4685.
24-Methylenecholesterol => Campesterol. 24-Methylenecholesterol + NADPH + H+ <=> Campesterol + NADP+ (R07493, EC 1.3.1.-). Catalysed by Delta24-sterol reductase: UCRPA7_4685.
Episterol => 5,7,24(28)-Ergostatrienol. Episterol + 2 Ferrocytochrome b5 + Oxygen + 2 H+ <=> 5,7,24(28)-Ergostatrienol + 2 Ferricytochrome b5 + 2 H2O (R07505). Catalysed by Delta7-sterol 5-desaturase: UCRPA7_1625, UCRPA7_347.
24-Methylenecholesterol => 24-epi-Campesterol. 24-Methylenecholesterol + NADPH + H+ <=> 24-epi-Campesterol + NADP+ (R11096, EC 1.3.1.-). Catalysed by Delta24-sterol reductase: UCRPA7_4685.
Lanosterol <=> 24,25-Dihydrolanosterol. Lanosterol + NADPH + H+ <=> 24,25-Dihydrolanosterol + NADP+ (R03689, EC 1.3.1.72). Catalysed by Delta24-sterol reductase: UCRPA7_4685.
Lanosterol => 4,4-Dimethyl-5alpha-cholesta-8,14,24-trien-3beta-ol. Lanosterol + 6 Reduced ferredoxin + 6 H+ + 3 Oxygen <=> 4,4-Dimethyl-5alpha-cholesta-8,14,24-trien-3beta-ol + Formate + 6 Oxidized ferredoxin + 4 H2O (R12323, EC 1.14.15.36). Catalysed by sterol 14alpha-demethylase: UCRPA7_2412, UCRPA7_7986, UCRPA7_8689.
14-Demethyllanosterol <=> 4,4-Dimethyl-5alpha-cholesta-8-en-3beta-ol. 14-Demethyllanosterol + NADPH + H+ <=> 4,4-Dimethyl-5alpha-cholesta-8-en-3beta-ol + NADP+ (R07499, EC 1.3.1.72). Catalysed by Delta24-sterol reductase: UCRPA7_4685.
Zymosterol <=> 5alpha-Cholesta-7,24-dien-3beta-ol (R04804, EC 5.3.3.5). Catalysed by cholestenol Delta-isomerase: UCRPA7_8122.
7-Dehydrodesmosterol <=> 7-Dehydrocholesterol. 7-Dehydrodesmosterol + NADPH + H+ <=> 7-Dehydrocholesterol + NADP+ (R07507, EC 1.3.1.72). Catalysed by Delta24-sterol reductase: UCRPA7_4685.
Lathosterol <=> 5alpha-Cholesta-7,24-dien-3beta-ol. Lathosterol + NADP+ <=> 5alpha-Cholesta-7,24-dien-3beta-ol + NADPH + H+ (R05703, EC 1.3.1.72). Catalysed by Delta24-sterol reductase: UCRPA7_4685.
Cholesterol <=> Desmosterol. Cholesterol + NADP+ <=> Desmosterol + H+ + NADPH (R01457, EC 1.3.1.72). Catalysed by Delta24-sterol reductase: UCRPA7_4685.
Cholesterol <=> Cholesterol ester. Acyl-CoA + Cholesterol <=> CoA + Cholesterol ester (R01461, EC 2.3.1.26). Catalysed by sterol O-acyltransferase: UCRPA7_2776, UCRPA7_8403.
Cholesterol ester => Cholesterol. Cholesterol ester + H2O <=> Cholesterol + Fatty acid (R01462, EC 3.1.1.13). Catalysed by lysosomal acid lipase/cholesteryl ester hydrolase: UCRPA7_4918; TAG lipase / steryl ester hydrolase / phospholipase A2 / LPA acyltransferase: UCRPA7_2155.

[Compounds on the reference map, across all species]
Cholesterol; trans,trans-Farnesyl diphosphate; Squalene; (S)-2,3-Epoxysqualene; 7-Dehydrocholesterol; Lathosterol; Calcidiol; Calcitriol; Ergosterol; Lanosterol; beta-Sitosterol; Campesterol; Desmosterol; Cycloartenol; Obtusifoliol; Cycloeucalenol; Cholesterol ester; Presqualene diphosphate; 5alpha-Cholest-8-en-3beta-ol; Fecosterol; 4alpha-Methylzymosterol; 7-Dehydrodesmosterol; 14-Demethyllanosterol; 24,25-Dihydrolanosterol; Zymosterol; 5alpha-Cholesta-7,24-dien-3beta-ol; Ergosta-5,7,22,24(28)-tetraen-3beta-ol; Vitamin D2; Stigmasterol; Vitamin D3; Secalciferol; Brassicasterol; Isofucosterol; 24-Methylidenecycloartanol; 4,4-Dimethyl-5alpha-cholesta-8,14,24-trien-3beta-ol; 4alpha-Methyl-5alpha-ergosta-8,14,24(28)-trien-3beta-ol; 24-Methylenelophenol; 24-Ethylidenelophenol; 4alpha-Methylfecosterol; Episterol; 5-Dehydroepisterol; 24-Methylenecholesterol; Delta7-Avenasterol; 5-Dehydroavenasterol; 4alpha-Methylzymosterol-4-carboxylate; 3-Keto-4-methylzymosterol; 4,4-Dimethyl-5alpha-cholesta-8-en-3beta-ol; Calcitetrol; 24-epi-Campesterol; 4alpha-Carboxy-5alpha-cholesta-8,24-dien-3beta-ol; 3beta-Hydroxy-4beta,14alpha-dimethyl-9beta,19-cyclo-5alpha-ergost-24(24(1))-en-4alpha-carboxylate; 3beta-Hydroxyergosta-7,24(24(1))-dien-4alpha-carboxylate; 4alpha-Carboxy-stigmasta-7,24(24(1))-dien-3beta-ol; Cycloeucalenone; Episterone; Avenastenone; Zymosterone

[Modules complete in this genome]
Ergocalciferol biosynthesis, FPP => ergosterol/ergocalciferol (M00102)

[Related pathways]
Terpenoid backbone biosynthesis
